RNA processing > RNA decay > deadenylation-dependent mechanism > mRNA decapping complex
Cyanidioschyzon merolae, MapMan bin assignment (Mercator4 X4, Ensembl Plants 39)

Identifier: 16.8.3.2
Parent bin: RNA processing > RNA decay > deadenylation-dependent mechanism
Child terms with annotated genes: RNA processing > RNA decay > deadenylation-dependent mechanism > mRNA decapping complex > DCP1 regulatory component (1)

RNA processing > RNA decay > deadenylation-dependent mechanism > mRNA decapping complex > DCP1 regulatory component (1):
CYME_CMM070C
